β-alanine biosynthesis II

Organism: Camptotheca acuminata
Source: CacuminataCyc enzyme list, placed on PMN pathways by enzyme name (computationally predicted pathway/genome database)

Reactions in order:
1. coenzyme A + propanoate + ATP => propanoyl-CoA + diphosphate + AMP (EC 6.2.1.17; PROPIONATE--COA-LIGASE-RXN)
   enzyme: propanoate:CoA ligase (AMP-forming), encoded by CACGENE21488, CACGENE06077
2. propanoyl-CoA + an oxidized electron-transfer flavoprotein + H+ => acryloyl-CoA + a reduced electron-transfer flavoprotein (EC 1.3.8.1; PROPCOASYN-RXN)
   no enzyme is linked to this step in the database
3. acryloyl-CoA + H2O <=> 3-hydroxypropanoyl-CoA (EC 4.2.1.116; RXN-6383)
   no enzyme is linked to this step in the database
4. 3-hydroxypropanoyl-CoA + H2O => H+ + 3-hydroxypropanoate + coenzyme A (EC 3.1.2.4; RXN-6384)
   no enzyme is linked to this step in the database
5. 3-hydroxypropanoate + NAD+ => 3-oxopropanoate + NADH + H+ (EC 1.1.1.59; 3-HYDROXYPROPIONATE-DEHYDROGENASE-RXN)
   no enzyme is linked to this step in the database
6. 3-oxopropanoate + L-alanine => β-alanine + pyruvate (EC 2.6.1.18; 2.6.1.18-RXN)
   no enzyme is linked to this step in the database

Genes (2): CACGENE21488, CACGENE06077

Identifier: PWY-3941
Synonyms: β-alanine biosynthesis from proprionate
Pathway class: β Alanine Biosynthesis
Evidence in the reference record: curator inference

Summary (from the reference record of this pathway):
General information: The existence of a biosynthetic pathway from propionate leading to the formation of β-alanine has been shown to exist in bacteria and plants [PMID 13905315]. In several plants, the synthesis of β-alanine from propionate has been shown by radiotracer ([14C]-propionate) experiments [PMID 13905315]. The exact intermediate steps of the biosynthesis are uncertain and almost no enzyme information is available for this pathway at the time of this review.
